FMN biosynthesis in Streptomyces lincolnensis

Class: Cofactor biosynthesis. Proteins placed by automatic annotation (unreviewed entries).

Sub-pathway: FMN from riboflavin (ATP route)
Step 1 of 1: riboflavin kinase (EC 2.7.1.26); FAD synthase (EC 2.7.7.2). Genes: SLINC_6129 (A0A1B1MIM6)
  riboflavin + ATP = FMN + ADP + H(+) [RHEA:14357]
  FMN + ATP + H(+) = FAD + diphosphate [RHEA:17237]
